(S)-3-hydroxy-3-methylglutaryl-CoA degradation in Azospirillum doebereinerae

Class: Metabolic intermediate metabolism. Proteins placed by automatic annotation (unreviewed entries).

Sub-pathway: acetoacetate from (S)-3-hydroxy-3-methylglutaryl-CoA
Step 1 of 1: hydroxymethylglutaryl-CoA lyase (EC 4.1.3.4). Genes: EJ913_26420 (A0A3S0V3B7)
  (3S)-3-hydroxy-3-methylglutaryl-CoA = acetoacetate + acetyl-CoA [RHEA:24404]
